indole-3-acetate biosynthesis I

Organism: Linum usitatissimum
Source: FlaxCyc enzyme list, placed on PMN pathways by enzyme name (computationally predicted pathway/genome database)

Steps:
1. L-tryptophan + pyruvate <=> L-alanine + (indol-3-yl)pyruvate (EC 2.6.1.99; RXN-10139)
   no enzyme is linked to this step in the database
2. (indol-3-yl)pyruvate + NADPH + dioxygen + H+ => (indol-3-yl)acetate + CO2 + NADP+ + H2O (EC 1.14.13.168; RXNDQC-2)
   enzyme: indole-3-pyruvate monooxygenase, encoded by LUS10024023.G, LUS10007671.G, LUS10000677.G, LUS10011093.G, LUS10022851.G, LUS10043144.G, LUS10032608.G, LUS10041729.G, LUS10043142.G, LUS10008092.G, LUS10035244.G, LUS10034908.G, LUS10023637.G, LUS10023695.G, LUS10002402.G, LUS10013125.G, LUS10011274.G, LUS10000494.G

Genes (18): LUS10024023.G, LUS10007671.G, LUS10000677.G, LUS10011093.G, LUS10022851.G, LUS10043144.G, LUS10032608.G, LUS10041729.G, LUS10043142.G, LUS10008092.G, LUS10035244.G, LUS10034908.G, LUS10023637.G, LUS10023695.G, LUS10002402.G, LUS10013125.G, LUS10011274.G, LUS10000494.G

Identifier: PWYDQC-4
Synonyms: auxin biosynthesis; IPA auxin biosynthesis; IAA biosynthesis I; indole-3-acetic acid biosynthesis I
Pathway class: Auxin Biosynthesis
Evidence in the reference record: computational

Summary (from the reference record of this pathway):
The phytohormone family of auxins regulates many plant biological processes including cell division, elongation, differentiation, root initiation, tropic responses, flowering, fruit ripening, and senescence [PMID 15749753]. Indole-3-acetic acid (IAA) is the most abundant natural plant auxin. This is the main tryptophan-dependent pathway for auxin biosynthesis in Arabidopsis thaliana and most likely other plants as well [PMID 22025724, 22155950]. Prior to the work of [PMID 22025724], each of the 2 reactions in this pathway were believed to participate in separate tryptophan-dependent pathways for auxin synthesis, one involving indole-3-pyruvate (IPA) and one involving a tryptamine intermediate (see indole-3-acetate biosynthesis II for a diagram that integrates the various pathway that have been suggested for IAA biosynthesis). However, it has now been shown that both enzymes participate in a simple pathway that generates indole-3-acetate from L-tryptophan in two steps [PMID 22025724]. Studies of Arabidopsis mutants indicate that indole acetaldehyde, previously considered an intermediate in the conversion of IPA to IAA, is not formed [PMID 22025724]. The pathway has been confirmed in several ways, including expression of the Arabidopsis YUC2 protein in E coli [PMID 22025724]. Mutations in the orthologous maize genes spi1 and vt2 greatly reduce auxin levels and have severe phenotypes, indicating that this pathway is important in maize as well [PMID 18799737, 21335375]. Double spi1/vt2 mutants have the same reduction in auxin levels as the vt2 single mutant, supporting the conclusion that these genes function in the same pathway [PMID 21335375].
